Heme O biosynthesis in Marinomonas balearica

Class: Porphyrin-containing compound metabolism. Proteins placed by automatic annotation (unreviewed entries).

Sub-pathway: heme O from protoheme
Step 1 of 1: heme o synthase (EC 2.5.1.141). Genes: cyoE (DFP79_2122, A0A4R6M8L1)
  heme b + (2E,6E)-farnesyl diphosphate + H2O = Fe(II)-heme o + diphosphate [RHEA:28070]
